Arginine and proline metabolism in bacterium 2013Arg42i 2013Ark11
Subsystem of EMBL GEMs bacterium 2013Arg42i 2013Ark11, a genome-scale metabolic model of bacterium 2013Arg42i 2013Ark11. It holds 6 reactions and 3 genes.
The model file names no subsystems; reactions are grouped by the subsystem or pathway that their identifiers have in BiGG, VMH, KEGG or MetaCyc, so a group may be only a fragment of its pathway.

reaction | equation | compartment | EC | gene rule | PMID
Arginine decarboxylase | L-Arginine + H+ => Agmatine + CO2 | periplasm | 4.1.1.19 | - | -
Argininosuccinate synthase | L-Aspartate + ATP + L-Citrulline => AMP + N(omega)-(L-Arginino)succinate + H+ + Diphosphate | cytosol | 6.3.4.5 | - | -
Argininosuccinate lyase | N(omega)-(L-Arginino)succinate <=> L-Arginine + Fumarate | cytosol | 4.3.2.1 | - | -
Carbamoyl-phosphate synthase (glutamine-hydrolysing) | 2 ATP + L-Glutamine + H2O + Bicarbonate => 2 ADP + Carbamoyl phosphate + L-Glutamate + 2 H+ + Phosphate | cytosol | 6.3.5.5 | WP_092343222.1 or WP_092343223.1 or (WP_092343222.1 and WP_092343223.1) | -
Succinate-semialdehyde dehydrogenase (NAD) | H2O + NAD+ + Succinic semialdehyde => 2 H+ + NADH + Succinate | cytosol | 1.2.1.24 | WP_092343125.1 | -
Succinate-semialdehyde dehydrogenase (NADP) | H2O + NADP+ + Succinic semialdehyde => 2 H+ + NADPH + Succinate | cytosol | 1.2.1.79 | WP_092343125.1 | -

Genes: WP_092343222.1, WP_092343223.1, WP_092343125.1